L-serine biosynthesis in Candidatus Protofrankia datiscae

Class: Amino-acid biosynthesis. Proteins placed by automatic annotation (unreviewed entries).

Sub-pathway: L-serine from 3-phospho-D-glycerate
Step 1 of 3: phosphoglycerate dehydrogenase (EC 1.1.1.95); 2-oxoglutarate reductase (EC 1.1.1.399). Genes: FsymDg_3759 (F8B514)
  (2R)-3-phosphoglycerate + NAD(+) = 3-phosphooxypyruvate + NADH + H(+) [RHEA:12641]
  (R)-2-hydroxyglutarate + NAD(+) = 2-oxoglutarate + NADH + H(+) [RHEA:49612]
Step 2 of 3: phosphoserine transaminase (EC 2.6.1.52). Genes: serC (FsymDg_0252, F8B3I7)
  O-phospho-L-serine + 2-oxoglutarate = 3-phosphooxypyruvate + L-glutamate [RHEA:14329]
  4-(phosphooxy)-L-threonine + 2-oxoglutarate = (R)-3-hydroxy-2-oxo-4-phosphooxybutanoate + L-glutamate [RHEA:16573]
